Phospholipid metabolism in Actinokineospora bangkokensis

Class: Lipid metabolism. Proteins placed by automatic annotation (unreviewed entries).

Other members. Genes: BJP25_12355 (A0A1Q9LR86), BJP25_10190 (A0A1Q9LRQ6)
